Organism: Asparagus officinalis
Source: MapMan bin assignment (PLAZA 5.0)

Genes assigned to this bin (1):
- evm.TU.AsparagusV1_03.388.V1.1

MapMan bin: Cell cycle organisation > DNA replication > maturation > ribonuclease H2 complex > subunit B
Identifier: 13.2.4.1.2
Parent bin: Cell cycle organisation > DNA replication > maturation > ribonuclease H2 complex
